Organism: Setaria viridis
Source: MapMan bin assignment (PLAZA 5.0)

Genes assigned to this bin (4):
- LOC117837168 (probable lipoxygenase 6)
- LOC117844140 (lipoxygenase 2.3, chloroplastic)
- LOC117851960 (lipoxygenase 2.1, chloroplastic-like)
- LOC117860436 (probable lipoxygenase 8, chloroplastic)

MapMan bin: Phytohormone action > jasmonic acid > biosynthesis > 13-lipoxygenase (LOX)
Identifier: 11.7.1.2
Parent bin: Phytohormone action > jasmonic acid > biosynthesis
